Organism: Paenibacillus hemerocallicola. Proteins placed by automatic annotation (unreviewed entries).

Sub-pathway: chorismate from D-erythrose 4-phosphate and phosphoenolpyruvate
Step 2 of 7: 3-dehydroquinate synthase (EC 4.2.3.4). Genes: aroB (FE784_05760, A0A5C4TG26)
  7-phospho-2-dehydro-3-deoxy-D-arabino-heptonate = 3-dehydroquinate + phosphate [RHEA:21968]
Step 3 of 7: 3-dehydroquinate dehydratase (EC 4.2.1.10). Genes: aroQ (FE784_04990, A0A5C4TED8)
  3-dehydroquinate = 3-dehydroshikimate + H2O [RHEA:21096]
Step 4 of 7: shikimate dehydrogenase (NADP(+)) (EC 1.1.1.25); quinate/shikimate dehydrogenase [NAD(P)(+)] (EC 1.1.1.282); quinate/shikimate dehydrogenase (NAD(+)) (EC 1.1.1.24). Genes: aroE (FE784_02060, A0A5C4THK1)
  shikimate + NADP(+) = 3-dehydroshikimate + NADPH + H(+) [RHEA:17737]
  shikimate + NAD(+) = 3-dehydroshikimate + NADH + H(+) [RHEA:17741]
  L-quinate + NAD(+) = 3-dehydroquinate + NADH + H(+) [RHEA:22364]
Step 5 of 7: shikimate kinase (EC 2.7.1.71). Genes: aroK (FE784_20635, A0A5C4T5Q6), aroK (FE784_06255, A0A5C4TF21)
  shikimate + ATP = 3-phosphoshikimate + ADP + H(+) [RHEA:13121]
Step 6 of 7: 3-phosphoshikimate 1-carboxyvinyltransferase (EC 2.5.1.19). Genes: aroA (FE784_35720, A0A5C4SXA1), aroA (FE784_06275, A0A5C4TF18)
  3-phosphoshikimate + phosphoenolpyruvate = 5-O-(1-carboxyvinyl)-3-phosphoshikimate + phosphate [RHEA:21256]
Step 7 of 7: chorismate synthase (EC 4.2.3.5). Genes: aroC (FE784_40030, A0A5C4SX92), aroC (FE784_05755, A0A5C4TG81)
  5-O-(1-carboxyvinyl)-3-phosphoshikimate = chorismate + phosphate [RHEA:21020]

Pathway: chorismate biosynthesis (metabolic intermediate biosynthesis) in Paenibacillus hemerocallicola.
